A KEGG organism pathway
Organism: Thiomicrolovo zhangzhouensis (Prokaryotes > Bacteria > Campylobacterota > Thiomicrolovo)
Derived from the reference map by orthology, which does not show that the pathway is active here.
Only part of this genome's gene assignments is listed here.

Reactions
- Cys-Gly => Glycine + L-Cysteine. Cys-Gly + H2O <=> L-Cysteine + Glycine (R00899, EC 3.4.11.2). Catalysed by aminopeptidase N: pepN (WCX18_09915).
- R-S-Cysteinylglycine => S-Substituted L-cysteine + Glycine. R-S-Cysteinylglycine + H2O <=> S-Substituted L-cysteine + Glycine (R04951, EC 3.4.11.2). Catalysed by aminopeptidase N: pepN.
- NADP+ => NADPH. beta-D-Glucose 6-phosphate + NADP+ <=> D-Glucono-1,5-lactone 6-phosphate + NADPH + H+ (R02736, EC 1.1.1.363, 1.1.1.49). Catalysed by glucose-6-phosphate 1-dehydrogenase: zwf (WCX18_00055).

This pathway is Glutathione metabolism - Thiomicrolovo zhangzhouensis.
KEGG pathway tzh00480
Class: Metabolism > Metabolism of other amino acids
